# Polyketide sugar unit biosynthesis - Komagataeibacter europaeus
KEGG pathway keu00523
Organism: Komagataeibacter europaeus (Prokaryotes > Bacteria > Alphaproteobacteria > Komagataeibacter)
Projected from a reference pathway through KEGG orthologs, so not all of it need apply to this organism.
Class: Metabolism > Metabolism of terpenoids and polyketides

## dTDP-L-Rha biosynthesis, Glc-1P => dTDP-L-Rha (module M00793, complete in this genome)
1. D-Glucose 1-phosphate => dTDP-glucose. dTTP + D-Glucose 1-phosphate <=> Diphosphate + dTDP-glucose (R02328, EC 2.7.7.24). Catalysed by glucose-1-phosphate thymidylyltransferase: rfbA (S101446_02240), S101446_03158.
2. dTDP-glucose => dTDP-4-oxo-6-deoxy-D-glucose. dTDP-glucose <=> dTDP-4-oxo-6-deoxy-D-glucose + H2O (R06513, EC 4.2.1.46). Catalysed by dTDP-glucose 4,6-dehydratase: rfbB (S101446_02241), S101446_03157.
3. dTDP-4-oxo-6-deoxy-D-glucose <=> dTDP-4-dehydro-beta-L-rhamnose (R06514, EC 5.1.3.13). Catalysed by dTDP-4-dehydrorhamnose 3,5-epimerase: rfbC (S101446_02313), S101446_03138.
4. dTDP-4-dehydro-beta-L-rhamnose => dTDP-L-rhamnose. dTDP-L-rhamnose + NADP+ <=> dTDP-4-dehydro-beta-L-rhamnose + NADPH + H+ (R02777, EC 1.1.1.133). Catalysed by dTDP-4-dehydrorhamnose reductase: rfbD (S101446_03137).

## Compounds on the reference map, across all species
D-Glucose 1-phosphate; dTDP-4-dehydro-beta-L-rhamnose; dTDP-glucose; dTDP-6-deoxy-beta-L-talose; dTDP-L-rhamnose; dTDP-4-amino-4,6-dideoxy-D-glucose; dTDP-D-glucuronate; dTDP-3,4-dioxo-2,6-dideoxy-D-glucose; dTDP-D-fucose; dTDP-4-dimethylamino-4,6-dideoxy-5-C-methyl-D-allose; dTDP-4-oxo-5-C-methyl-L-rhamnose; dTDP-4-amino-4,6-dideoxy-5-C-methyl-D-allose; dTDP-4-oxo-6-deoxy-D-glucose; dTDP-3-oxo-6-deoxy-D-glucose; dTDP-3-oxo-4,6-dideoxy-D-glucose; dTDP-3-amino-3,4,6-trideoxy-D-glucose; dTDP-D-desosamine; dTDP-6-deoxy-D-allose; dTDP-3-methyl-4-oxo-2,6-dideoxy-L-allose; dTDP-L-mycarose; Maltol; dTDP-L-megosamine; dTDP-L-olivose; dTDP-L-oleandrose; dTDP-4-oxo-2,6-dideoxy-D-glucose; dTDP-3-amino-3,6-dideoxy-D-glucose; dTDP-4-oxo-6-deoxy-D-allose; dTDP-4-oxo-2,6-dideoxy-L-mannose; dTDP-4-oxo-2,6-dideoxy-D-allose; dTDP-D-mycaminose; dTDP-3-amino-2,3,6-trideoxy-4-keto-D-glucose; dTDP-5-dimethyl-L-lyxose; dTDP-3-oxo-2,6-dideoxy-D-glucose; dTDP-2,6-dideoxy-D-kanosamine; dTDP-D-angolosamine; dTDP-4-oxo-2,3,6-trideoxy-D-glucose; dTDP-4-amino-2,3,4,6-tetradeoxy-D-glucose; dTDP-D-forosamine; dTDP-3-methyl-4-oxo-2,6-dideoxy-D-glucose; dTDP-3-amino-3,6-dideoxy-alpha-D-galactopyranose; dTDP-3-dimethylamino-3,6-dideoxy-alpha-D-galactopyranose; dTDP-3-dehydro-6-deoxy-alpha-D-galactopyranose; dTDP-3-acetamido-3,6-dideoxy-alpha-D-galactopyranose; dTDP-alpha-D-fucofuranose; dTDP-3-O-methyl-4-oxo-2,6-dideoxy-L-mannose; dTDP-3-N,N-dimethylamino-2,3,6-trideoxy-4-keto-D-glucose; dTDP-3-N,N-dimethylamino-4-oxo-2,3,6-trideoxy-L-allose; dTDP-4-hydroxyamino-4,6-dideoxy-alpha-D-glucose; dTDP-4-deoxy-4-thio-alpha-D-digitoxose; dTDP-3-O-methyl-beta-L-rhamnose; dTDP-4-oxo-alpha-D-xylose; dTDP-4-oxo-2-deoxy-alpha-D-pentos-2-ene; dTDP-4-oxo-2-deoxy-beta-L-xylose; dTDP-4-amino-2,4-dideoxy-beta-L-xylose; dTDP-4-methylamino-2,4-dideoxy-beta-L-xylose; dTDP-4-ethylamino-3-O-methyl-2,4-dideoxy-L-threo-pentopyranose; dTDP-3-methyl-4-oxo-alpha-D-ribopyranose; dTDP-madurosamine

## Modules complete in this genome
* dTDP-L-Rha biosynthesis, Glc-1P => dTDP-L-Rha (M00793)

## Related pathways
* Novobiocin biosynthesis; Amino sugar and nucleotide sugar metabolism; Streptomycin biosynthesis
